# Cationic antimicrobial peptide (CAMP) resistance - Mergibacter septicus
KEGG pathway msep01503
Organism: Mergibacter septicus (Prokaryotes > Bacteria > other Gammaproteobacteria > Mergibacter)
Genes are placed on KEGG's reference pathway by orthology. The organism may not use every step.
Only part of this genome's gene assignments is listed here.
Class: Human Diseases > Drug resistance: antimicrobial

[Interactions and regulation (reference wiring, genes placed by orthology)]
- CEP49_04375 [lpxA] activates KDO2-lipid A.

[Genes]
- CEP49_04375: acyl-[acyl-carrier-protein]--UDP-N-acetylglucosamine O-acyltransferase [K00677; EC 2.3.1.129]
- CEP49_02430: N-acetylmuramoyl-L-alanine amidase [K01448; EC 3.5.1.28]
- CEP49_06900: thiol:disulfide interchange protein [K03673; EC 1.8.4.15]
- CEP49_07105: phosphoethanolamine transferase [K03760; EC 2.7.8.43]
- CEP49_05455: two-component system sensor histidine kinase CpxA [K07640; EC 2.7.13.3]
- CEP49_07500: transporter [K18138]
